Chromatin organisation > nucleosome remodeling > SWI/SNF chromatin remodeling complexes > BAF-type modules
Ceratophyllum demersum, MapMan bin assignment (PLAZA 5.0)

Identifier: 12.4.1.2
Parent bin: Chromatin organisation > nucleosome remodeling > SWI/SNF chromatin remodeling complexes
Child terms with annotated genes: Chromatin organisation > nucleosome remodeling > SWI/SNF chromatin remodeling complexes > BAF-type modules > component AN3/GIF (4); Chromatin organisation > nucleosome remodeling > SWI/SNF chromatin remodeling complexes > BAF-type modules > component BRD (4); Chromatin organisation > nucleosome remodeling > SWI/SNF chromatin remodeling complexes > BAF-type modules > component BCL7B (3); Chromatin organisation > nucleosome remodeling > SWI/SNF chromatin remodeling complexes > BAF-type modules > component GLTSCR (1)

Chromatin organisation > nucleosome remodeling > SWI/SNF chromatin remodeling complexes > BAF-type modules > component AN3/GIF (4):
CDE03G0506, CDE04G0014, CDE06G0532, CDE07G0517

Chromatin organisation > nucleosome remodeling > SWI/SNF chromatin remodeling complexes > BAF-type modules > component BRD (4):
CDE05G1337 CDE05G1366 CDE06G1472 CDE06G2679

Chromatin organisation > nucleosome remodeling > SWI/SNF chromatin remodeling complexes > BAF-type modules > component BCL7B (3):
- CDE02G2170
- CDE05G1143
- CDE07G1376

Chromatin organisation > nucleosome remodeling > SWI/SNF chromatin remodeling complexes > BAF-type modules > component GLTSCR (1):
CDE04G1041
